Organism: Panicum virgatum
Source: SwitchgrassCyc enzyme list, placed on PMN pathways by enzyme name (computationally predicted pathway/genome database)

Steps:
1. an acetoacetyl-[acp] + NADPH + H+ => a (3R)-3-hydroxybutanoyl-[acp] + NADP+ (EC 1.1.1.100)
   no enzyme is linked to this step in the database
2. a (3R)-3-hydroxybutanoyl-[acp] => H2O + a (2E)-but-2-enoyl-[acp] (EC 4.2.1.59)
   no enzyme is linked to this step in the database
3. a (2E)-but-2-enoyl-[acp] + NADPH + H+ => a butanoyl-[acp] + NADP+ (EC 1.3.1.39, 1.3.1.10)
   no enzyme is linked to this step in the database
4. a butanoyl-[acp] + a malonyl-[acp] + H+ => a 3-oxohexanoyl-[acp] + CO2 + a soluble [acyl-carrier protein] (EC 2.3.1.179, 2.3.1.41)
   no enzyme is linked to this step in the database
5. a 3-oxohexanoyl-[acp] + NADPH + H+ => a (3R)-3-hydroxyhexanoyl-[acp] + NADP+ (EC 1.1.1.100)
   no enzyme is linked to this step in the database
6. a (3R)-3-hydroxyhexanoyl-[acp] => a (2E)-hex-2-enoyl-[acp] + H2O (EC 4.2.1.59)
   no enzyme is linked to this step in the database
7. a (2E)-hex-2-enoyl-[acp] + NADPH + H+ => a hexanoyl-[acp] + NADP+ (EC 1.3.1.39, 1.3.1.10)
   no enzyme is linked to this step in the database
8. a hexanoyl-[acp] + a malonyl-[acp] + H+ => a 3-oxooctanoyl-[acp] + CO2 + a soluble [acyl-carrier protein] (EC 2.3.1.179, 2.3.1.41)
   no enzyme is linked to this step in the database
9. a 3-oxooctanoyl-[acp] + NADPH + H+ => a (3R)-3-hydroxyoctanoyl-[acp] + NADP+ (EC 1.1.1.100)
   no enzyme is linked to this step in the database
10. a (3R)-3-hydroxyoctanoyl-[acp] => a (2E)-oct-2-enoyl-[acp] + H2O (EC 4.2.1.59)
   no enzyme is linked to this step in the database
11. a (2E)-oct-2-enoyl-[acp] + NADPH + H+ => an octanoyl-[acp] + NADP+ (EC 1.3.1.39, 1.3.1.10)
   no enzyme is linked to this step in the database
12. an octanoyl-[acp] + a malonyl-[acp] + H+ => a 3-oxodecanoyl-[acp] + CO2 + a soluble [acyl-carrier protein] (EC 2.3.1.179, 2.3.1.41)
   no enzyme is linked to this step in the database
13. a 3-oxodecanoyl-[acp] + NADPH + H+ => a (3R)-3-hydroxydecanoyl-[acp] + NADP+ (EC 1.1.1.100)
   no enzyme is linked to this step in the database
14. a (3R)-3-hydroxydecanoyl-[acp] => a (2E)-dec-2-enoyl-[acp] + H2O (EC 4.2.1.59)
   no enzyme is linked to this step in the database
15. a (2E)-dec-2-enoyl-[acp] + NADPH + H+ => a decanoyl-[acp] + NADP+ (EC 1.3.1.104, 1.3.1.10, 1.3.1.39)
   no enzyme is linked to this step in the database
16. a decanoyl-[acp] + a malonyl-[acp] + H+ => a 3-oxododecanoyl-[acp] + CO2 + a soluble [acyl-carrier protein] (EC 2.3.1.179, 2.3.1.41)
   no enzyme is linked to this step in the database
17. a 3-oxododecanoyl-[acp] + NADPH + H+ => a (3R)-3-hydroxydodecanoyl-[acp] + NADP+ (EC 1.1.1.100)
   no enzyme is linked to this step in the database
18. a (3R)-3-hydroxydodecanoyl-[acp] => a (2E)-dodec-2-enoyl-[acp] + H2O (EC 4.2.1.59)
   no enzyme is linked to this step in the database
19. a (2E)-dodec-2-enoyl-[acp] + NADPH + H+ => a dodecanoyl-[acp] + NADP+ (EC 1.3.1.104, 1.3.1.10, 1.3.1.39)
   no enzyme is linked to this step in the database
20. a dodecanoyl-[acp] + a malonyl-[acp] + H+ => a 3-oxotetradecanoyl-[acp] + CO2 + a soluble [acyl-carrier protein] (EC 2.3.1.41, 2.3.1.179)
   no enzyme is linked to this step in the database
21. a 3-oxotetradecanoyl-[acp] + NADPH + H+ => a (3R)-3-hydroxytetradecanoyl-[acp] + NADP+ (EC 1.1.1.100)
   no enzyme is linked to this step in the database
22. a (3R)-3-hydroxytetradecanoyl-[acp] => a (2E)-tetradec-2-enoyl-[acp] + H2O (EC 4.2.1.59)
   no enzyme is linked to this step in the database
23. a (2E)-tetradec-2-enoyl-[acp] + NADPH + H+ => a myristoyl-[acp] + NADP+ (EC 1.3.1.104, 1.3.1.10, 1.3.1.39)
   no enzyme is linked to this step in the database
24. a myristoyl-[acp] + a malonyl-[acp] + H+ => a 3-oxohexadecanoyl-[acp] + CO2 + a soluble [acyl-carrier protein] (EC 2.3.1.179, 2.3.1.41)
   no enzyme is linked to this step in the database
25. a 3-oxohexadecanoyl-[acp] + NADPH + H+ => a (3R)-3-hydroxyhexadecanoyl-[acp] + NADP+ (EC 1.1.1.100)
   no enzyme is linked to this step in the database
26. a (3R)-3-hydroxyhexadecanoyl-[acp] => H2O + a (2E)-hexadec-2-enoyl-[acp] (EC 4.2.1.59)
   no enzyme is linked to this step in the database
27. a (2E)-hexadec-2-enoyl-[acp] + NADPH + H+ => a palmitoyl-[acp] + NADP+ (EC 1.3.1.104, 1.3.1.10, 1.3.1.39)
   no enzyme is linked to this step in the database
28. a palmitoyl-[acp] + H2O => palmitate + a soluble [acyl-carrier protein] + H+ (EC 3.1.2.14)
   no enzyme is linked to this step in the database
29. palmitate + coenzyme A + ATP => palmitoyl-CoA + diphosphate + AMP (EC 6.2.1.3)
   enzyme: palmitate-CoA ligase, encoded by Pavir.8KG062000, Pavir.8KG031500, Pavir.8KG240800, Pavir.8KG062268, Pavir.4KG048100, Pavir.2KG280300, Pavir.3NG029000, Pavir.3NG179696, Pavir.5NG409200, Pavir.3NG011600, Pavir.5NG415200, Pavir.3KG023100, Pavir.3KG040983, Pavir.3KG129100, Pavir.5KG427800, Pavir.8NG033300, Pavir.8NG066000, Pavir.5KG417400, Pavir.8NG124400, Pavir.4NG037616, Pavir.4NG037624, Pavir.2NG232800

Genes (22): Pavir.8KG062000, Pavir.8KG031500, Pavir.8KG240800, Pavir.8KG062268, Pavir.4KG048100, Pavir.2KG280300, Pavir.3NG029000, Pavir.3NG179696, Pavir.5NG409200, Pavir.3NG011600, Pavir.5NG415200, Pavir.3KG023100, Pavir.3KG040983, Pavir.3KG129100, Pavir.5KG427800, Pavir.8NG033300, Pavir.8NG066000, Pavir.5KG417400, Pavir.8NG124400, Pavir.4NG037616, Pavir.4NG037624, Pavir.2NG232800

The pathway described above is: palmitate biosynthesis III

Identifier: PWY-8279
Pathway class: Palmitate Biosynthesis
Linked pathways: an acetoacetyl-[acp] -> fatty acid biosynthesis initiation I
Evidence in the reference record: computational
